Pathway: Porphyrin metabolism - Bacillus paramobilis
KEGG pathway bpam00860
Organism: Bacillus paramobilis (Prokaryotes > Bacteria > Bacilli > Bacillus)
The steps and any description are KEGG's general ones. This genome's genes are matched to them by orthology.
Only part of this genome's gene assignments is listed here.
Class: Metabolism > Metabolism of cofactors and vitamins

[Heme biosynthesis, plants and bacteria, glutamate => heme (module M00121, partly present)]
1. L-Glutamate => L-Glutamyl-tRNA(Glu). Reaction R05578.
2. L-Glutamyl-tRNA(Glu) => (S)-4-Amino-5-oxopentanoate. L-Glutamyl-tRNA(Glu) + NADPH + H+ <=> (S)-4-Amino-5-oxopentanoate + tRNA(Glu) + NADP+ (R04109, EC 1.2.1.70). Catalysed by glutamyl-tRNA reductase: hemA (AABL52_05135).
3. (S)-4-Amino-5-oxopentanoate => 5-Aminolevulinate. Reaction R02272.
4. 5-Aminolevulinate => Porphobilinogen. 2 5-Aminolevulinate <=> Porphobilinogen + 2 H2O (R00036, EC 4.2.1.24). Catalysed by porphobilinogen synthase: hemB (AABL52_05155).
5. Porphobilinogen => Hydroxymethylbilane. 4 Porphobilinogen + H2O <=> Hydroxymethylbilane + 4 Ammonia (R00084, EC 2.5.1.61). Catalysed by hydroxymethylbilane synthase: hemC (AABL52_05145).
6. Hydroxymethylbilane => Uroporphyrinogen III. Hydroxymethylbilane <=> Uroporphyrinogen III + H2O (R03165, EC 4.2.1.75). Catalysed by uroporphyrinogen-III synthase: hemD (AABL52_05150).
7. Uroporphyrinogen III => Coproporphyrinogen III. Uroporphyrinogen III <=> Coproporphyrinogen III + 4 CO2 (R03197, EC 4.1.1.37). Catalysed by uroporphyrinogen decarboxylase: hemE (AABL52_21470).
8. Coproporphyrinogen III => Protoporphyrinogen IX. Reaction R03220 or R06895.
9. Protoporphyrinogen IX => Protoporphyrin. Protoporphyrinogen IX + 3 Oxygen <=> Protoporphyrin + 3 Hydrogen peroxide (R03222, EC 1.3.3.4). Catalysed by protoporphyrinogen/coproporphyrinogen III oxidase: hemY (AABL52_21460).
10. Protoporphyrin => Heme. Protoporphyrin + Fe2+ <=> Heme + 2 H+ (R00310, EC 4.98.1.1). Catalysed by protoporphyrin/coproporphyrin ferrochelatase: hemH (AABL52_21465).

[Heme biosynthesis, bacteria, glutamyl-tRNA => coproporphyrin III => heme (module M00926, partly present)]
1. L-Glutamyl-tRNA(Glu) => (S)-4-Amino-5-oxopentanoate. Reaction R04109 (hemA), as in step 2 of module M00121.
2. (S)-4-Amino-5-oxopentanoate => 5-Aminolevulinate. Reaction R02272.
3. 5-Aminolevulinate => Porphobilinogen. Reaction R00036 (hemB), as in step 4 of module M00121.
4. Porphobilinogen => Hydroxymethylbilane. Reaction R00084 (hemC), as in step 5 of module M00121.
5. Hydroxymethylbilane => Uroporphyrinogen III. Reaction R03165 (hemD), as in step 6 of module M00121.
6. Uroporphyrinogen III => Coproporphyrinogen III. Reaction R03197 (hemE), as in step 7 of module M00121.
7. Coproporphyrinogen III => Coproporphyrin III. Coproporphyrinogen III + 3 Oxygen <=> Coproporphyrin III + 3 Hydrogen peroxide (R04178, EC 1.3.3.15). Catalysed by protoporphyrinogen/coproporphyrinogen III oxidase: hemY.
8. Coproporphyrin III => Fe-coproporphyrin III. Fe-coproporphyrin III + 2 H+ <=> Coproporphyrin III + Fe2+ (R11329, EC 4.99.1.9). Catalysed by protoporphyrin/coproporphyrin ferrochelatase: hemH.
9. Fe-coproporphyrin III => Heme. Reaction R11522.

[Further reactions]
  Uroporphyrinogen III => Precorrin 2. 2 S-Adenosyl-L-methionine + Uroporphyrinogen III <=> 2 S-Adenosyl-L-homocysteine + Precorrin 2 (R03194, EC 2.1.1.107). Catalysed by uroporphyrin-III C-methyltransferase: cobA (AABL52_19735).
  Uroporphyrinogen I => Coproporphyrinogen I. Uroporphyrinogen I <=> Coproporphyrinogen I + 4 CO2 (R04972, EC 4.1.1.37). Catalysed by uroporphyrinogen decarboxylase: hemE.
  Heme => Heme O. Heme + H2O + trans,trans-Farnesyl diphosphate <=> Heme O + Diphosphate (R07411, EC 2.5.1.141). Catalysed by heme o synthase: ctaB (AABL52_07770).
